# Phytohormone action > ethylene > biosynthesis > 1-aminocyclopropane-1-carboxylate (ACC) synthase

Organism: Sequoiadendron giganteum
Source: MapMan bin assignment (PLAZA 5.0)

Genes assigned to this bin (9):
SEGI_32577, SEGI_17088, SEGI_07279, SEGI_00630, SEGI_28455, SEGI_22718, SEGI_11435, SEGI_16589, SEGI_40983

Identifier: 11.5.1.1
Parent bin: Phytohormone action > ethylene > biosynthesis
